Organism: Actinophytocola xinjiangensis. Proteins placed by automatic annotation (unreviewed entries).

Member: glutamate--cysteine ligase (EC 6.3.2.2). Genes: egtA (BLA60_16605, A0A7Z0WMC8)
  L-cysteine + L-glutamate + ATP = gamma-L-glutamyl-L-cysteine + ADP + phosphate + H(+) [RHEA:13285]
Member: L-histidine N(alpha)-methyltransferase (EC 2.1.1.44). Genes: egtD (BLA60_16590, A0A7Z0WM82)
  L-histidine + 3 S-adenosyl-L-methionine = hercynine + 3 S-adenosyl-L-homocysteine + 3 H(+) [RHEA:38471]
Member: gamma-glutamyl hercynylcysteine S-oxide synthase (EC 1.14.99.50). Genes: egtB (BLA60_16600, A0A7Z0WL89)
  gamma-L-glutamyl-L-cysteine + hercynine + O2 = gamma-L-glutamyl-hercynylcysteine S-oxide + H2O [RHEA:42672]
Member: gamma-glutamyl hercynylcysteine S-oxide hydrolase (EC 3.5.1.118). Genes: egtC (BLA60_16595, A0A7Z0WLA1)
  gamma-L-glutamyl-hercynylcysteine S-oxide + H2O = S-(hercyn-2-yl)-L-cysteine S-oxide + L-glutamate [RHEA:42684]

Pathway: ergothioneine biosynthesis (amino-acid biosynthesis) in Actinophytocola xinjiangensis.
